Purine metabolism - Mycoplasmopsis anatis
KEGG pathway mani00230
Organism: Mycoplasmopsis anatis (Prokaryotes > Bacteria > Mycoplasmatota > Mycoplasmopsis)
The steps and any description are KEGG's general ones. This genome's genes are matched to them by orthology.
Only part of this genome's gene assignments is listed here.
Class: Metabolism > Nucleotide metabolism

Reactions:
* Inosine <=> Hypoxanthine. Inosine + Orthophosphate <=> Hypoxanthine + alpha-D-Ribose 1-phosphate (R01863, EC 2.4.2.1). Catalysed by purine-nucleoside phosphorylase: deoD (DP067_00940).
* Guanosine <=> Guanine. Guanosine + Orthophosphate <=> Guanine + alpha-D-Ribose 1-phosphate (R02147, EC 2.4.2.1). Catalysed by purine-nucleoside phosphorylase: deoD.
* Hypoxanthine => IMP. IMP + Diphosphate <=> Hypoxanthine + 5-Phospho-alpha-D-ribose 1-diphosphate (R01132, EC 2.4.2.8). Catalysed by hypoxanthine phosphoribosyltransferase: hpt (DP067_03720).
* Adenine <=> Deoxyadenosine. Deoxyadenosine + Orthophosphate <=> Adenine + 2-Deoxy-D-ribose 1-phosphate (R02557, EC 2.4.2.1). Catalysed by purine-nucleoside phosphorylase: deoD.
* Deoxyinosine <=> Hypoxanthine. Deoxyinosine + Orthophosphate <=> Hypoxanthine + 2-Deoxy-D-ribose 1-phosphate (R02748, EC 2.4.2.1). Catalysed by purine-nucleoside phosphorylase: deoD.
* Adenosine <=> Adenine. Adenosine + Orthophosphate <=> Adenine + alpha-D-Ribose 1-phosphate (R01561, EC 2.4.2.1). Catalysed by purine-nucleoside phosphorylase: deoD.
* Xanthine => Xanthosine 5'-phosphate. Xanthosine 5'-phosphate + Diphosphate <=> Xanthine + 5-Phospho-alpha-D-ribose 1-diphosphate (R02142, EC 2.4.2.8). Catalysed by hypoxanthine phosphoribosyltransferase: hpt.
* Xanthosine <=> Xanthine. Xanthosine + Orthophosphate <=> Xanthine + alpha-D-Ribose 1-phosphate (R02297, EC 2.4.2.1). Catalysed by purine-nucleoside phosphorylase: deoD.
* ADP => dADP. dADP + Thioredoxin disulfide + H2O <=> Thioredoxin + ADP (R02017, EC 1.17.4.1). Catalysed by ribonucleoside-diphosphate reductase beta chain: nrdF (DP067_03300).
* Guanine => GMP. GMP + Diphosphate <=> Guanine + 5-Phospho-alpha-D-ribose 1-diphosphate (R01229, EC 2.4.2.8). Catalysed by hypoxanthine phosphoribosyltransferase: hpt.
* GDP => dGDP. dGDP + Thioredoxin disulfide + H2O <=> GDP + Thioredoxin (R02019, EC 1.17.4.1). Catalysed by ribonucleoside-diphosphate reductase beta chain: nrdF.
* Deoxyguanosine <=> Guanine. Deoxyguanosine + Orthophosphate <=> Guanine + 2-Deoxy-D-ribose 1-phosphate (R01969, EC 2.4.2.1). Catalysed by purine-nucleoside phosphorylase: deoD.
